One subsystem of AGORA2 Moraxella catarrhalis BC1, a genome-scale metabolic model of Moraxella catarrhalis BC1, version 2.01: 14 reactions and 8 genes.
Reactions are grouped by the subsystem they have in other AGORA2 strains.

1. oxidoreductase, EC 1.14.13.-
   2-Octaprenyl-3-methyl-6-methoxy-1,4-benzoquinone + NADPH + O2 => H2O + NADP+ + 2-Octaprenyl-3-methyl-5-hydroxy-6-methoxy-1,4-benzoquinone  (cytoplasm)
   Genes: 857576.3.1652_16.peg
   MetaNetX MNXR60025

2. 3-demethylubiquinone-9 3-o-methyltransferase, EC 2.1.1.64
   S-Adenosyl-L-methionine + 2-Octaprenyl-3-methyl-5-hydroxy-6-methoxy-1,4-benzoquinone <=> S-Adenosyl-L-homocysteine + Ubiquinone-8  (cytoplasm)
   Genes: 857576.3.1011_11.peg or 857576.3.1011_11.peg or 857576.3.1806_11.peg or 857576.3.1806_11.peg
   MetaNetX MNXR85363

3. S-adenosylmethione:2-demthylmenaquinone methyltransferase (menaquinone 8)
   2-Demethylmenaquinone 8 + S-Adenosyl-L-methionine <=> S-Adenosyl-L-homocysteine + H+ + Menaquinone 8  (cytoplasm)
   Genes: 857576.3.1327.peg
   MetaNetX MNXR68360

4. S-adenosylmethione:2-demthylmenaquinole methyltransferase (menaquinone 8), EC 2.1.1.163
   2-Demethylmenaquinol 8 + S-Adenosyl-L-methionine => S-Adenosyl-L-homocysteine + H+ + Menaquinol 8  (cytoplasm)
   MetaNetX MNXR710

5. Chorismate pyruvate lyase, EC 4.1.3.40
   chorismate => 4-hydroxybenzoate + Pyruvate  (cytoplasm)
   Genes: 857576.3.1469_1.peg
   MetaNetX MNXR1161

6. Hydroxybenzoate octaprenyltransferase, EC 2.5.1.39
   4-hydroxybenzoate + all-trans-Octaprenyl diphosphate => 3-Octaprenyl-4-hydroxybenzoate + Diphosphate  (cytoplasm)
   Genes: 857576.3.1044_4.peg
   MetaNetX MNXR55621

7. Octaprenyl-hydroxybenzoate decarboxylase, EC 4.1.1.-
   3-Octaprenyl-4-hydroxybenzoate + H+ => 2-Octaprenylphenol + CO2  (cytoplasm)
   Genes: 857576.3.1140_7.peg
   MetaNetX MNXR3978

8. 2-Octaprenylphenol hydroxylase (anaerobic)
   2-Octaprenylphenol + 2 ATP + 3 H2O + NAD+ => 2-Octaprenyl-6-hydroxyphenol + 2 ADP + 3 H+ + NADH + 2 phosphate  (cytoplasm)
   MetaNetX MNXR3981

9. 2-octaprenyl-6-hydroxyphenol methylase, EC 2.1.1.222, 2.1.1.64
   2-Octaprenyl-6-hydroxyphenol + S-Adenosyl-L-methionine => 2-Octaprenyl-6-methoxyphenol + S-Adenosyl-L-homocysteine + H+  (cytoplasm)
   Genes: 857576.3.1011_11.peg or 857576.3.1011_11.peg or 857576.3.1806_11.peg or 857576.3.1806_11.peg
   MetaNetX MNXR3953

10. 2-octaprenyl-6-methoxyphenol hydroxylase, EC 1.14.13.-
   2-Octaprenyl-6-methoxyphenol + O2 => 2-Octaprenyl-6-methoxy-1,4-benzoquinone + H2O  (cytoplasm)
   Genes: 857576.3.771.peg
   MetaNetX MNXR80794

11. 2-octaprenyl-6-methoxyphenol hydroxylase (anaerobic), EC 1.14.13.-
   2-Octaprenyl-6-methoxyphenol + 2 ATP + 3 H2O + NAD+ => 2-Octaprenyl-6-methoxy-1,4-benzoquinol + 2 ADP + 3 H+ + NADH + 2 phosphate  (cytoplasm)

12. 2-Octaprenyl-6-methoxy-benzoquinol methylase, EC 2.1.1.201
   2-Octaprenyl-6-methoxy-1,4-benzoquinol + S-Adenosyl-L-methionine => 2-Octaprenyl-3-methyl-6-methoxy- 1,4-benzoquinol + S-Adenosyl-L-homocysteine + H+  (cytoplasm)
   MetaNetX MNXR69584

13. 2-Octaprenyl-3-methyl-6-methoxy-1,4-benzoquinol hydroxylase (anaerobic), EC 1.14.13.-
   2-Octaprenyl-3-methyl-6-methoxy- 1,4-benzoquinol + 2 ATP + 3 H2O + NAD+ => 2-Octaprenyl-3-methyl-5-hydroxy-6-methoxy-1,4-benzoquinol + 2 ADP + 3 H+ + NADH + 2 phosphate  (cytoplasm)
   MetaNetX MNXR69587

14. 3-Dimethylubiquinonol 3-methyltransferase, EC 2.1.1.64
   2-Octaprenyl-3-methyl-5-hydroxy-6-methoxy-1,4-benzoquinol + S-Adenosyl-L-methionine => S-Adenosyl-L-homocysteine + H+ + Ubiquinol-8  (cytoplasm)
   MetaNetX MNXR1632

Subsystem: Ubiquinone and other terpenoid-quinone biosynthesis